2653933.3 (emmamglass/ProbioticsAndWomensHealth): Porphyrin and chlorophyll metabolism
Organism: Citrobacter telavivensis
50 reactions and 65 genes.
The model file names no subsystems; reactions are grouped by the subsystem or pathway that their identifiers have in BiGG, VMH, KEGG or MetaCyc, so a group may be only a fragment of its pathway.
The model names genes by KEGG entries, such as cama:F384_10290. These are probably homologs, not this organism's own genes.

1. CobT, EC 2.4.2.21
   Dimethylbenzimidazole + Nicotinate ribonucleotide <=> Niacin + alpha-Ribazole 5'-phosphate + H+  (cytosol)
   Genes: cama:F384_10290 or bpsa:BBU_1201 or bpl:BURPS1106A_1037

2. alpha-ribazole 5-phosphate phosphatase, EC 3.1.3.73
   H2O + alpha-Ribazole 5'-phosphate => alpha-Ribazole + Phosphate  (cytosol)
   Genes: kre:GWK63_00375 or cfar:CI104_07545

3. Cobs, EC 2.7.8.26
   Adenosylcobinamide-GDP + alpha-Ribazole <=> H+ + GMP + Calomide  (cytosol)
   Genes: cama:F384_10295

4. Atp:Cob(I)Alamin Co-Beta-Adenosyltransferase, EC 2.5.1.17
   Cbl + ATP <=> Calomide + Triphosphate  (cytosol)
   Genes: cir:C2U53_02065 or cfar:CI104_14125 or cama:F384_03260 or ecln:ECNIH4_18120 or tto:Thethe_02117 or caf:AL524_09815

5. ATP:cobinamide Cobeta-adenosyltransferase, EC 2.5.1.17
   Cobinamide + ATP <=> Triphosphate + Adenosyl cobinamide  (cytosol)
   Genes: cir:C2U53_02065 or cfar:CI104_14125 or cama:F384_03260 or ecln:ECNIH4_18120 or tto:Thethe_02117

6. ATP:cob(I)yrinic acid-a,c-diamide Cobeta-adenosyltransferase, EC 2.5.1.17
   Cob(I)yrinate diamide + ATP <=> Adenosyl cobyrinate diamide + Triphosphate  (cytosol)
   Genes: cir:C2U53_02065 or cfar:CI104_14125 or cama:F384_03260 or ecln:ECNIH4_18120 or tto:Thethe_02117

7. adenosylcobyric acid synthase (glutamine-hydrolysing), EC 6.3.5.10
   4 H2O + 4 ATP + 4 L-Glutamine + Adenosyl cobyrinate diamide <=> Adenosylcobyric acid + 4 ADP + 4 Phosphate + 4 L-Glutamate + 4 H+  (cytosol)
   Genes: cama:F384_10305

8. Cobyrinate:L-Glutamine Amido-Ligase (Adp-Forming), EC 6.3.5.11
   Cobyrinate + 2 H2O + 2 ATP + 2 L-Glutamine <=> 2 ADP + 2 Phosphate + 2 L-Glutamate + 2 H+ + Cob(II)yrinate diamide  (cytosol)
   Genes: cfar:CI104_16170

9. rxn06887, EC 6.3.5.9
   Hydrogenobyrinate + 2 H2O + 2 ATP + 2 L-Glutamine <=> 2 ADP + 2 Phosphate + 2 L-Glutamate + 2 H+ + Hydrogenobyrinate diamide  (cytosol)
   Genes: cfar:CI104_16170

10. Hydrogenobyrinic-Acid-A,C-Diamide:Cobalt Cobalt-Ligase (Adp-Forming), EC 6.6.1.2
   Co2+ + Hydrogenobyrinate diamide + H2O + ATP <=> Cob(II)yrinate diamide + ADP + Phosphate + 5 H+  (cytosol)
   Genes: ree:electrica_05319 or pman:OU5_P0460

11. Adenosylcobinamide-Phosphate Synthase, EC 6.3.1.10
   (R)-1-Aminopropan-2-yl phosphate + Adenosylcobyric acid + ATP <=> Adenosyl cobinamide phosphate + ADP + Phosphate + H+  (cytosol)
   Genes: rsl:RPSI07_1077 or cir:C2U53_25975 or thv:ADU37_CDS17790

12. rxn04413, EC 2.7.1.156
   GTP + Adenosyl cobinamide <=> GDP + H+ + Adenosyl cobinamide phosphate  (cytosol)
   Genes: caf:AL524_12385

13. Adenosyl cobinamide phosphate guanyltransferase, EC 2.7.7.62
   GTP + Adenosyl cobinamide phosphate <=> Adenosylcobinamide-GDP + PPi  (cytosol)
   Genes: caf:AL524_12385

14. Adenosyl cobinamide kinase, EC 2.7.1.156
   Adenosyl cobinamide + ATP <=> Adenosyl cobinamide phosphate + ADP + H+  (cytosol)
   Genes: caf:AL524_12385

15. adenosylcobyric acid:(R)-1-aminopropan-2-ol ligase (ADP-forming), EC 6.3.1.10
   1-Aminopropan-2-ol + ATP + Adenosylcobyric acid <=> ADP + Phosphate + H+ + Adenosyl cobinamide  (cytosol)
   Genes: rsl:RPSI07_1077 or cir:C2U53_25975 or thv:ADU37_CDS17790

16. threonine-phosphate synthase, EC 2.7.1.-, 2.7.1.177
   L-Threonine + ATP <=> L-Threonine phosphate + ADP + H+  (cytosol)
   Genes: cama:F384_10500

17. L-threonine-O-3-phosphate carboxy-lyase, EC 4.1.1.81
   L-Threonine phosphate + H+ => CO2 + (R)-1-Aminopropan-2-yl phosphate  (cytosol)
   Genes: cama:F384_02840

18. S-Adenosyl-L-Methionine:1-Precorrin-6Y C5,15-Methyltransferase (C-12-Decarboxylating), EC 2.1.1.132
   Precorrin 6B + 2 S-Adenosyl-L-methionine <=> Precorrin 8 + CO2 + 2 S-Adenosyl-homocysteine + 2 H+  (cytosol)
   Genes: ppu:PP_4830

19. S-Adenosyl-L-Methionine:Cobalt-Precorrin-5B (C1)-Methyltransferase, EC 2.1.1.195
   S-Adenosyl-L-methionine + Cobalt-precorrin 5B <=> S-Adenosyl-homocysteine + Cobalt-precorrin 6 + H+  (cytosol)
   Genes: fpa:FPR_29210 or fpr:FP2_02770 or fpra:CG447_11805 or cama:F384_10370 or pth:PTH_0951

20. S-Adenosyl-L-methionine:precorrin-3B C17-methyltransferase, EC 2.1.1.131
   Precorrin 3B + S-Adenosyl-L-methionine <=> Precorrin 4 + S-Adenosyl-homocysteine + 2 H+  (cytosol)
   Genes: caf:AL524_12335

21. precorrin-3B C17-methyltransferase, EC 2.1.1.131
   Cobalt-precorrin 3 + S-Adenosyl-L-methionine <=> Cobalt-precorrin 4 + S-Adenosyl-homocysteine + H+  (cytosol)
   Genes: caf:AL524_12335

22. S-Adenosyl-L-methionine:precorrin-4 C20-methyltransferase, EC 2.1.1.130
   Precorrin 2 + S-Adenosyl-L-methionine <=> Precorrin 3A + S-Adenosyl-homocysteine + H+  (cytosol)
   Genes: cfar:CI104_16115

23. S-adenosyl-L-methionine:cobalt-factor-II C20-methyltransferase, EC 2.1.1.151
   Cobalt-precorrin 2 + S-Adenosyl-L-methionine <=> Cobalt-factor III + S-Adenosyl-homocysteine + H+  (cytosol)
   Genes: cfar:CI104_16115

24. Uroporphyrinogen Methyltransferase, EC 2.1.1.107
   2 S-Adenosyl-L-methionine + UroporphyrinogenIII <=> 2 S-Adenosyl-homocysteine + H+ + Precorrin 2  (cytosol)
   Genes: cama:F384_03250 or mcun:NCTC10297_01190 or cama:F384_18385 or caf:AL524_03495

25. Precorrin 5 <=> Precorrin 6X, EC 2.1.1.152
   Precorrin 5 + H2O + S-Adenosyl-L-methionine <=> S-Adenosyl-homocysteine + Acetate + 2 H+ + Precorrin 6A  (cytosol)
   Genes: mbry:B1812_16085

26. S-adenosyl-L-methionine:precorrin-4 C11 methyltransferase, EC 2.1.1.133
   S-Adenosyl-L-methionine + Precorrin 4 <=> Precorrin 5 + S-Adenosyl-homocysteine + H+  (cytosol)
   Genes: cama:F384_10355

27. Precorrin-4 C11-Methyltransferase, EC 2.1.1.133
   S-Adenosyl-L-methionine + Cobalt-precorrin 4 <=> S-Adenosyl-homocysteine + Cobalt-precorrin 5  (cytosol)
   Genes: cama:F384_10355

28. Cobalt-Precorrin5A Hydrolase, EC 3.7.1.12
   Cobalt-precorrin 5 + H2O <=> H+ + Acetaldehyde + Cobalt-precorrin 5B  (cytosol)
   Genes: cfar:CI104_16135

29. precorrin-6Y:NADP+ oxidoreductase, EC 1.3.1.54
   NADP + Precorrin 6B <=> Precorrin 6A + NADPH + H+  (cytosol)
   Genes: cama:F384_10340

30. S-Adenosyl-L-methionine:uroporphyrin-III C-methyltransferase, EC 1.3.1.76
   NAD + Precorrin 2 <=> NADH + 2 H+ + Sirohydrochlorin  (cytosol)
   Genes: mcun:NCTC10297_01190 or cama:F384_18385

31. Anaerobic Cobalt Chelatase, EC 4.99.1.3
   Sirohydrochlorin + Co2+ <=> 2 H+ + Cobalt-precorrin 2  (cytosol)
   Genes: cfar:CI104_16120 or kal:KALB_1452

32. Sirohydrochlorin Ferrochelatase, EC 4.99.1.4
   Sirohydrochlorin + Fe2+ <=> Siroheme + 2 H+  (cytosol)
   Genes: mcun:NCTC10297_01190 or cama:F384_18385

33. precorrin-6A reductase, EC 1.3.1.54
   NADPH + 2 H+ + Cobalt-precorrin 6 <=> Cobalt-precorrin 6B + NADP  (cytosol)
   Genes: cama:F384_10340

34. Precorrin 8X 11,12-methylmutase, EC 5.4.1.2, 5.4.99.61
   3 H+ + Precorrin 8 <=> Hydrogenobyrinate  (cytosol)
   Genes: cama:F384_10375

35. Ferroxidase, Iron Ii:Oxygen Oxidoreductase, EC 1.16.3.1
   4 Fe2+ + O2 + 4 H+ <=> 4 fe3 + 2 H2O  (cytosol)
   Genes: gau:GAU_3352 or dvn:HQ394_11640 or txi:TH3_14525 or cama:F384_18230

36. (S)-4-Amino-5-oxopentanoate 4,5-aminomutase, EC 5.4.3.8
   L-Glutamate1-semialdehyde <=> 5-Aminolevulinate  (cytosol)
   Genes: caf:AL524_21685 or snr:SNOUR_37845

37. 5-Aminolevulinate hydro-lyase(adding 5-aminolevulinate and, EC 4.2.1.24
   2 5-Aminolevulinate => 2 H2O + H+ + Porphobilinogen  (cytosol)
   Genes: brad:BF49_6537 or cfar:CI104_06000

38. (4-[2-carboxyethyl]-3-[carboxymethyl]pyrrol-2-yl)methyltransferase (hydrolysing), EC 2.5.1.61, 4.3.1.8
   4 Porphobilinogen + H2O => 4 NH3 + Hydroxymethylbilane  (cytosol)
   Genes: cama:F384_20650

39. Hydroxymethylbilane hydro-lyase(cyclizing), EC 4.2.1.75
   Hydroxymethylbilane <=> UroporphyrinogenIII + H2O  (cytosol)
   Genes: cama:F384_20645

40. Uroporphyrinogen Iii Decarboxylase, EC 4.1.1.37
   4 H+ + UroporphyrinogenIII => 4 CO2 + CoproporphyrinogenIII  (cytosol)
   Genes: cfar:CI104_23700

41. Coproporphyrinogen-Iii:S-Adenosyl-L-Methionine Oxidoreductase(Decarboxylating), EC 1.3.98.3, 1.3.99.22
   CoproporphyrinogenIII + 2 S-Adenosyl-L-methionine <=> 2 L-Methionine + ProtoporphyrinogenIX + 2 5'-Deoxyadenosine + 2 CO2  (cytosol)
   Genes: kpn:KPN_04175 or kyr:CVV65_09985 or slp:Slip_0773 or cama:F384_20935

42. protoporphyrinogen IX:menaquinone oxidoreductase, EC 1.3.5.3
   ProtoporphyrinogenIX + 3 mql7 <=> Protoporphyrin + 3 Menaquinol  (cytosol)
   Genes: caf:AL524_03700

43. Magnesium-protoporphyrin IX chelatase, EC 6.6.1.1
   Mg + Protoporphyrin + H2O + ATP <=> Mg-protoporphyrin IX + ADP + Phosphate + 3 H+  (cytosol)
   Genes: mfo:Metfor_0883 or sthr:BXT84_08880

44. FCLT, EC 4.99.1.1
   Protoporphyrin + Fe2+ <=> Heme + 2 H+  (cytosol)
   Genes: pct:PC1_1081 or cama:F384_02135

45. Heme O Biosynthesis, EC 2.5.1.-
   Farnesyldiphosphate + H2O + Heme <=> hemeO + PPi + H+  (cytosol)
   Genes: cfar:CI104_06370

46. Coproporphyrinogen Iii Oxidase, EC 1.3.3.3
   O2 + 2 H+ + CoproporphyrinogenIII => 2 H2O + 2 CO2 + ProtoporphyrinogenIX  (cytosol)
   Genes: cama:F384_13510

47. precorrin-8X methylmutase, EC 5.4.1.2, 5.4.99.60
   Cobalt-precorrin 8 <=> H+ + Cobyrinate  (cytosol)
   Genes: cama:F384_10375

48. RXN-10642, EC 4.1.1.37
   UroporphyrinogenI + 4 H+ => CoproporphyrinogenI + 4 CO2  (cytosol)
   Genes: cfar:CI104_23700

49. NADH:cob(III)alamine oxidoreductase, EC 1.16.1.3
   2 Vitamin B12r + 2 H2O + NAD + H+ <=> 2 Aquacobalamin + NADH  (cytosol)
   Genes: cfar:CI104_24660

50. Bilirubin:oxygen oxidoreductase, EC 1.3.3.5
   2 Bilirubin + O2 => 2 Biliverdin + 2 H2O  (cytosol)
   Genes: pue:FV140_01735

Genes: fpa:FPR_29210, fpr:FP2_02770, fpra:CG447_11805, cama:F384_10370, pth:PTH_0951, kpn:KPN_04175, kyr:CVV65_09985, slp:Slip_0773, cama:F384_20935, ree:electrica_05319, pman:OU5_P0460, cama:F384_20645, cama:F384_10290, bpsa:BBU_1201, bpl:BURPS1106A_1037, cir:C2U53_02065, cfar:CI104_14125, cama:F384_03260, ecln:ECNIH4_18120, tto:Thethe_02117, caf:AL524_09815, cfar:CI104_16170, cama:F384_10500, ppu:PP_4830, mfo:Metfor_0883, sthr:BXT84_08880, rsl:RPSI07_1077, cir:C2U53_25975, thv:ADU37_CDS17790, gau:GAU_3352, dvn:HQ394_11640, txi:TH3_14525, cama:F384_18230, caf:AL524_03700, caf:AL524_12335, cfar:CI104_16115, cfar:CI104_16120, kal:KALB_1452, cama:F384_20650, caf:AL524_21685, snr:SNOUR_37845, cama:F384_02840, cama:F384_03250, mcun:NCTC10297_01190, cama:F384_18385, caf:AL524_03495, brad:BF49_6537, cfar:CI104_06000, cama:F384_10340, cama:F384_10305, cama:F384_13510, kre:GWK63_00375, cfar:CI104_07545, cfar:CI104_16135, pct:PC1_1081, cama:F384_02135, cama:F384_10375, cama:F384_10295, cfar:CI104_06370, mbry:B1812_16085, caf:AL524_12385, cfar:CI104_23700, cfar:CI104_24660, cama:F384_10355, pue:FV140_01735